EMBL GEMs Kerstersia gyiorum CG1: Aromatic Compound degradation
Organism: Kerstersia gyiorum CG1
5 reactions and 2 genes.
The model file names no subsystems; reactions are grouped by the subsystem or pathway that their identifiers have in BiGG, VMH, KEGG or MetaCyc, so a group may be only a fragment of its pathway.

reaction | equation | compartment | EC | gene rule | PMID
Benzoate CoA ligase | ATP + CoA + 4 H+ + Benzoate -> AMP + Diphosphate + Benzoyl-CoA | cytosol | 6.2.1.25 | WP_068374002.1 | -
Benzoylsuccinyl-CoA thiolase | CoA + 4 H+ + O-Succinylbenzoyl-CoA <-> Succinyl-CoA + Benzoyl-CoA | cytosol | - | - | -
Succinyl:4-hydroxybenzoate CoA transferase | 4-Hydroxybenzoate + Succinyl-CoA <-> Succinate + 4 hydroxybenoyl CoA | cytosol | - | - | -
VNDH 2 | H2O + NAD+ + 4-Hydroxybenzaldehyde -> 4-Hydroxybenzoate + 2 H+ + NADH | cytosol | 1.2.1.64 | ACEW7X_RS13480 | -
4-hydroxybenzoate--coenzyme A ligase | 4-Hydroxybenzoate + ATP + CoA -> AMP + Diphosphate + 4 hydroxybenoyl CoA | cytosol | 6.2.1.27 | WP_068374002.1 | -